Kdo transfer to lipid IVA I

Organism: Saccharum spontaneum
Source: WildsugarcaneCyc enzyme list, placed on PMN pathways by enzyme name (computationally predicted pathway/genome database)

Reactions in order:
1. CMP-3-deoxy-β-D-manno-octulosonate + lipid IVA (E. coli) => α-Kdo-(2→6)-lipid IVA (E. coli) + CMP + H+ (EC 2.4.99.12; KDOTRANS-RXN)
   enzyme: 3-deoxy-D-manno-octulosonic acid transferase, encoded by SSPON.03G0029370-1B, SSPON.03G0029370-2C, SSPON.03G0029370-3D
2. CMP-3-deoxy-β-D-manno-octulosonate + α-Kdo-(2→6)-lipid IVA (E. coli) => α-Kdo-(2->4)-α-Kdo-(2->6)-lipid IVA (E. coli) + CMP + H+ (EC 2.4.99.13; KDOTRANS2-RXN)
   enzyme: KDO transferase, encoded by SSPON.03G0029370-1B, SSPON.03G0029370-2C, SSPON.03G0029370-3D

Genes (3): SSPON.03G0029370-1B, SSPON.03G0029370-2C, SSPON.03G0029370-3D

Identifier: KDOSYN-PWY
Pathway class: Kdo Transfer to Lipid IVA
Linked pathways: lipid A disaccharide (E. coli) -> lipid IVA biosynthesis; α-Kdo-(2->4)-α-Kdo-(2->6)-lipid IVA (E. coli) -> (Kdo)2-lipid A biosynthesis (E. coli); CMP-3-deoxy-β-D-manno-octulosonate -> CMP-3-deoxy-D-manno-octulosonate biosynthesis; lipid IVA (E. coli) -> lipid IVA biosynthesis
Evidence in the reference record: experimental
